Organism: Tenebrio molitor. Proteins placed by automatic annotation (unreviewed entries).

Member: molybdopterin molybdotransferase (EC 2.10.1.1); molybdopterin adenylyltransferase (EC 2.7.7.75). Genes: GEV33_010770 (A0A8J6HD41), GEV33_007978 (A0A8J6HI54)
  adenylyl-molybdopterin + molybdate = Mo-molybdopterin + AMP + H(+) [RHEA:35047]
  molybdopterin + ATP + H(+) = adenylyl-molybdopterin + diphosphate [RHEA:31331]
Member: cyclic pyranopterin monophosphate synthase (EC 4.6.1.17). Genes: GEV33_000443 (A0A8J6LR00)
  (8S)-3',8-cyclo-7,8-dihydroguanosine 5'-triphosphate = cyclic pyranopterin phosphate + diphosphate [RHEA:49580]

Pathway: molybdopterin biosynthesis (cofactor biosynthesis) in Tenebrio molitor.
